A KEGG organism pathway
Organism: Centruroides sculpturatus (bark scorpion) (Eukaryotes > Animals > other Arthropods > Chelicerates)
Genes are placed on KEGG's reference pathway by orthology. The organism may not use every step.

Interactions and regulation (reference wiring, genes placed by orthology)
Key: -> activation, -| inhibition, => induced expression, =| repressed expression, --- binding, -+- dissociation, ..> indirect effect, -/- lost interaction, ... state change.
LanB1 group (LanB1, LanB2, 111618236 [LAMA1_2], 111637289 [LAMA1_2], 111636130 [LAMA3_5], 111641702 [LAMC1]) -> mys/111622220 [ITGB1]
Col4a1 group (Col4a1, 111615967 [COL2A], 111632038 [COL2A], 111614176 [COL4A], 111624125 [COL9A]) -> mys/111622220 [ITGB1]
LanB1 group -> mys/111622220 [ITGB1]
Col4a1 group -> mys/111622220 [ITGB1]
LanB1 group -> mys/111622220 [ITGB1]
111628903 [RELN] -> mys/111622220 [ITGB1]
111628402 [THBS2S] -> mys/111622220 [ITGB1]
LanB1 group -> mys/111622220 [ITGB1]
111631703 [FBN1] -> mys/111622220 [ITGB1]
111628402 [THBS2S] -> mys/111622220 [ITGB1]
Col4a1 group -> mys/111622220 [ITGB1]
Col4a1 group -> mys/111622220 [ITGB1]
LanB1 group -> mys/111622220 [ITGB1]
111628402 [THBS2S] -> the complex of mys/111622220 [ITGB1] + 111619736 [ITGA4] group (111619736 [ITGA4], 111619760 [ITGA4], 111639085 [ITGA4], 111639087 [ITGA4])
111623301 [FREM1_2]/111639493 [FREM1_2] -> the complex of 111627698 [ITGA8]/111629265 [ITGA8] + mys/111622220 [ITGB1]
LanB2 group (Col4a1, LanB1, LanB2, 111615967 [COL2A], 111632038 [COL2A], 111614176 [COL4A], 111624125 [COL9A], 111628402 [THBS2S], 111623301 [FREM1_2], 111639493 [FREM1_2], 111631703 [FBN1], 111618236 [LAMA1_2], 111637289 [LAMA1_2], 111636130 [LAMA3_5], 111641702 [LAMC1], 111628903 [RELN]) -> the complex of mys/111622220 [ITGB1] + 111619760 [ITGA4] group (111619736 [ITGA4], 111619760 [ITGA4], 111639085 [ITGA4], 111639087 [ITGA4], 111639080 [ITGA9], 111627698 [ITGA8], 111629265 [ITGA8])
the complex of mys/111622220 [ITGB1] + 111619760 [ITGA4] group -> jbug/111636054 [FLNA]/111637673 [FLNA]; rhea/111631364 [TLN]; Vinc/111613922 [VCL]/111626049 [VCL]; 111620414 [PXN]/111635177 [PXN]; Actn; 111632818 [FERMT2]; the complex of parvin + stck + Ilk; 111620504 [PTK2]; 111627124 [SRC]/111640550 [SRC]
111620414 [PXN]/111635177 [PXN] -> 111618030 [ACTB_G1] group (111618030 [ACTB_G1], 111631404 [ACTB_G1], 111634316 [ACTB_G1], 111640591 [ACTB_G1], 111642245 [ACTB_G1])
Vinc/111613922 [VCL]/111626049 [VCL] -> 111618030 [ACTB_G1] group
rhea/111631364 [TLN] -> 111618030 [ACTB_G1] group
jbug/111636054 [FLNA]/111637673 [FLNA] -> 111618030 [ACTB_G1] group
the complex of parvin + stck + Ilk -> 111618030 [ACTB_G1] group
Actn -> 111618030 [ACTB_G1] group
111627124 [SRC]/111640550 [SRC] -> Pi3K92E group (Pi3K92E, 111623544 [PIK3R1_2_3], 111627700 [PIK3R1_2_3], 111639926 [PIK3CA_B_D])
Pi3K92E group -> Akt/111628449 [AKT] (indirect effect)
Akt/111628449 [AKT] -> 111620923 [MTOR] (phosphorylation)
111620504 [PTK2] -> Pi3K92E group
Ilk -> Akt/111628449 [AKT] (phosphorylation)
Mtl group (Mtl, 111624445 [RAC1], 111633176 [RAC1], 111634363 [RAC1]) -> 111618030 [ACTB_G1] group (indirect effect)
111620576 [CDC42]/111620584 [CDC42] -> 111618030 [ACTB_G1] group (indirect effect)
arm/111637228 [CTNNB1] -> 111630486 [CCND2]/111622028 [CCND3] (indirect effect)
111623507 [EGFR] group (111623507 [EGFR], 111620711 [FLT1], 111621708 [FLT1], 111625916 [FLT1], 111632308 [FLT1], 111642260 [FLT1], 111618069 [MET]) --- 111626056 [NCK2]/111636031 [NCK2]
111626056 [NCK2]/111636031 [NCK2] --- stck

Genes
111615967: collagen alpha-1(I) chain-like [K19719]
111632038: collagen alpha-1(I) chain-like [K19719]
111614176: collagen alpha-2(IV) chain-like [K06237]
Col4a1 (111628264): collagen alpha-2(IV) chain-like [K06237]
111624125: collagen alpha-1(I) chain-like isoform X1 [K08131]
111618236: laminin subunit alpha-1-like [K05637]
111637289: laminin subunit alpha-1-like [K05637]
111636130: laminin subunit alpha-like [K06240]
LanB1 (111638324): LOW QUALITY PROTEIN: laminin subunit beta-1-like [K05636]
LanB2 (111618838): laminin subunit gamma-1-like [K05635]
111641702: laminin subunit gamma-1-like isoform X1 [K05635]
mys (111622219): integrin beta-PS-like [K05719]
111622220: integrin beta-PS-like [K05719]
111628903: reelin-like [K06249; EC 3.4.21.-]
111628402: cartilage oligomeric matrix protein-like [K04659]
111639080: integrin alpha-9-like [K06585]
111619736: integrin alpha-4-like [K06483]
111619760: integrin alpha-4-like [K06483]
111639085: integrin alpha-4-like isoform X1 [K06483]
111639087: integrin alpha-4-like isoform X1 [K06483]
111631703: fibrillin-1-like [K06825]
111623301: FRAS1-related extracellular matrix protein 1-like [K23380]
111639493: extracellular matrix protein 3-like [K23380]
111627698: integrin alpha-PS2-like [K06584]
111629265: integrin alpha-PS2-like [K06584]
111636054: filamin-A-like [K04437]
111637673: filamin-A-like [K04437]
jbug (111642528): filamin-B-like [K04437]
111631364: talin-2-like [K06271]
rhea (111631798): talin-2-like isoform X1 [K06271]
111620414: paxillin-like isoform X1 [K05760]
111635177: paxillin-like [K05760]
111613922: vinculin-like isoform X1 [K05700]
111626049: vinculin-like [K05700]
Vinc (111639449): vinculin-like [K05700]
Actn (111628253): alpha-actinin isoform X1 [K05699]
111632818: unc-112-related protein-like [K17083]
parvin (111636591): beta-parvin-like isoform X1 [K06275]
Ilk (111640873): integrin-linked protein kinase-like [K06272; EC 2.7.11.1]
stck (111636086): LIM and senescent cell antigen-like-containing domain protein 1 isoform X1 [K23354]
111618030: actin, clone 403 [K05692]
111631404: actin, cytoplasmic 3-like [K05692]
111634316: actin, cytoplasmic 1-like [K05692]
111640591: actin-4-like [K05692]
111642245: actin, cytoplasmic A3a-like [K05692]
111624445: ras-related C3 botulinum toxin substrate 1 [K04392]
Mtl (111632699): ras-related C3 botulinum toxin substrate 1-like [K04392]
111633176: ras-related protein ced-10-like [K04392]
111634363: ras-related protein ced-10-like isoform X1 [K04392]
111620576: cdc42 homolog [K04393]
111620584: cdc42 homolog [K04393]
111637228: armadillo segment polarity protein-like [K02105]
arm (111641638): armadillo segment polarity protein-like [K02105]
111630486: G1/S-specific cyclin-D2-like [K10151]
111622028: G1/S-specific cyclin-D3-like [K10152]
Akt (111612887): LOW QUALITY PROTEIN: RAC serine/threonine-protein kinase-like [K04456; EC 2.7.11.1]
111628449: serine/threonine-protein kinase Aurora-3-like isoform X1 [K04456; EC 2.7.11.1]
111620923: serine/threonine-protein kinase mTOR-like [K07203; EC 2.7.11.1]
111620504: focal adhesion kinase 1-like [K05725; EC 2.7.10.2]
111627124: tyrosine-protein kinase Fyn-like [K05704; EC 2.7.10.2]
111640550: tyrosine-protein kinase Fyn-like [K05704; EC 2.7.10.2]
Pi3K92E (111629891): phosphatidylinositol 4,5-bisphosphate 3-kinase catalytic subunit delta isoform-like isoform X1 [K00922; EC 2.7.1.153]
111639926: phosphatidylinositol 4,5-bisphosphate 3-kinase catalytic subunit alpha isoform-like [K00922; EC 2.7.1.153]
111623544: phosphatidylinositol 3-kinase regulatory subunit alpha-like isoform X1 [K02649]
111627700: phosphatidylinositol 3-kinase regulatory subunit alpha-like [K02649]
111623507: epidermal growth factor receptor-like isoform X1 [K04361; EC 2.7.10.1]
111620711: vascular endothelial growth factor receptor 1-like [K05096; EC 2.7.10.1]
111621708: vascular endothelial growth factor receptor 1-like [K05096; EC 2.7.10.1]
111625916: vascular endothelial growth factor receptor 3-like [K05096; EC 2.7.10.1]
111632308: vascular endothelial growth factor receptor 1-like [K05096; EC 2.7.10.1]
111642260: vascular endothelial growth factor receptor 1-like isoform X1 [K05096; EC 2.7.10.1]
111618069: uncharacterized protein LOC111618069 [K05099; EC 2.7.10.1]
111626056: cytoplasmic protein NCK2-like isoform X1 [K19862]
111636031: cytoplasmic protein NCK2-like [K19862]

The pathway described above: Integrin signaling - Centruroides sculpturatus (bark scorpion)
KEGG pathway cscu04518
